# Cell cycle organisation > DNA replication > elongation > single-stranded-DNA binding RPA complex > component RPA3

Organism: Triticum turgidum
Source: MapMan bin assignment (PLAZA 5.0)

Genes assigned to this bin (4):
TRITD3Bv1G085760, TRITD3Bv1G089260, TRITD3Av1G086400, TRITD3Av1G079690

Identifier: 13.2.3.5.3
Parent bin: Cell cycle organisation > DNA replication > elongation > single-stranded-DNA binding RPA complex
